EMBL GEMs Methylobacter marinus A45: Starch and sucrose metabolism
Organism: Methylobacter marinus A45
3 reactions and 2 genes.
The model file names no subsystems; reactions are grouped by the subsystem or pathway that their identifiers have in BiGG, VMH, KEGG or MetaCyc, so a group may be only a fragment of its pathway.

1. Beta-glucosidase (BGLA), EC 3.2.1.74
   H2O + Cellobiose -> 2 D-Glucose  (cytosol)
   Genes: WP_020158469.1

2. Alpha glucosidase (MALT), EC 3.2.1.20
   H2O + Maltose -> 2 D-Glucose  (cytosol)
   Genes: WP_020157814.1

3. Maltose phosphorylase (MPL), EC 2.4.1.8
   Maltose + Phosphate -> D-Glucose + Beta D Glucose 1 phosphate  (cytosol)